Lipoprotein biosynthesis (diacylglyceryl transfer) in Phytoactinopolyspora mesophila

Class: Protein modification. Proteins placed by automatic annotation (unreviewed entries).

Member: phosphatidylglycerol--prolipoprotein diacylglyceryl transferase (EC 2.5.1.145). Genes: lgt (F7O44_00115, A0A7K3LZ28)
  L-cysteinyl-[prolipoprotein] + a 1,2-diacyl-sn-glycero-3-phospho-(1'-sn-glycerol) = an S-1,2-diacyl-sn-glyceryl-L-cysteinyl-[prolipoprotein] + sn-glycerol 1-phosphate + H(+) [RHEA:56712]
